One subsystem of EMBL GEMs Halanaerobium kushneri ATCC 700103, a genome-scale metabolic model of Halanaerobium kushneri ATCC 700103: 3 reactions and 2 genes.
The model file names no subsystems; reactions are grouped by the subsystem or pathway that their identifiers have in BiGG, VMH, KEGG or MetaCyc, so a group may be only a fragment of its pathway.

1. Dehydrogluconokinase, EC 2.7.1.13
   ATP + 2 H+ + 2-Dehydro-D-gluconate → ADP + 6-Phospho-2-dehydro-D-gluconate  (cytosol)
   Genes: WP_076544300.1

2. Phosphogluconate 2 dehydrogenase, EC 1.1.1.43
   Nicotinamide adenine dinucleotide phosphate - reduced + 6-Phospho-2-dehydro-D-gluconate ⇌ 6-Phospho-D-gluconate + 2 H+ + Nicotinamide adenine dinucleotide phosphate  (cytosol)
   Genes: WP_076545741.1

3. GADktpp, EC 1.1.99.3
   Flavin adenine dinucleotide oxidized [cytosol] + D-Gluconate [periplasm] ⇌ Flavin adenine dinucleotide reduced [cytosol] + 2-Dehydro-D-gluconate [periplasm]

Subsystem: Glycolysis